Menaquinone biosynthesis in Paremcibacter congregatus

Class: Quinol/quinone metabolism. Proteins placed by automatic annotation (unreviewed entries).

Sub-pathway: menaquinol from 1,4-dihydroxy-2-naphthoate
Step 2 of 2: demethylmenaquinone methyltransferase (EC 2.1.1.163); 2-methoxy-6-polyprenyl-1,4-benzoquinol methylase (EC 2.1.1.201). Genes: ubiE (CRD36_13335, A0A2G4YS63)
  a 2-demethylmenaquinol + S-adenosyl-L-methionine = a menaquinol + S-adenosyl-L-homocysteine + H(+) [RHEA:42640]
  a 2-methoxy-6-(all-trans-polyprenyl)benzene-1,4-diol + S-adenosyl-L-methionine = a 5-methoxy-2-methyl-3-(all-trans-polyprenyl)benzene-1,4-diol + S-adenosyl-L-homocysteine + H(+) [RHEA:28286]
